Tyrosine metabolism in Xanthomarina gelatinilytica AK20
Subsystem of EMBL GEMs Xanthomarina gelatinilytica AK20, a genome-scale metabolic model of Xanthomarina gelatinilytica AK20. It holds 5 reactions and 3 genes.
The model file names no subsystems; reactions are grouped by the subsystem or pathway that their identifiers have in BiGG, VMH, KEGG or MetaCyc, so a group may be only a fragment of its pathway.

1. 4 Hydroxyphenylpyruvateoxygen oxidoreductase (34HPPOR), EC 1.13.11.27
   3-(4-Hydroxyphenyl)pyruvate + O2 -> CO2 + Homogentisate  (cytosol)
   Genes: hppD

2. Homogentisateoxygen 1 2 oxidoreductase  decyclizing (HGNTOR), EC 1.13.11.5
   O2 + Homogentisate -> H+ + 4 Maleylacetoacetate  (cytosol)

3. Maleylacetoacetate isomerase (MACACI), EC 5.2.1.2
   4 Maleylacetoacetate -> 4 Fumarylacetoacetate  (cytosol)

4. Fumarylacetoacetase (FUMAC), EC 3.7.1.2
   H2O + 4 Fumarylacetoacetate -> Acetoacetate + Fumarate + H+  (cytosol)
   Genes: fahA

5. 2-hydroxyhepta-2,4-diene-1,7-dioate isomerase (HHDDI)
   2-Hydroxyhepta-2-4-dienedioate <-> 2-Oxohept-3-ene-1,7-dioate  (cytosol)
   Genes: D778_RS05495